PS > lightreaction > cytochrome b6/f
Chlamydomonas reinhardtii, MapMan bin assignment (MapMan 3, JGI v5.5)

Identifier: 1.1.3
Parent bin: PS > lightreaction

Genes assigned to this bin (7):
- CHLRE_01g052400v5 (uncharacterized protein)
- CHLRE_11g467689v5 (uncharacterized protein)
- CHLRE_12g546150v5 (uncharacterized protein)
- CHLRE_12g558900v5 (uncharacterized protein)
- Cre-1.g2716989
- Cre-1.g2717017
- Cre-1.g2717021
